Organism: Paracoccus sphaerophysae. Proteins placed by automatic annotation (unreviewed entries).

Other members. Genes: acpP (IC63_10330, A0A099F9W6)

Pathway: KDO(2)-lipid A biosynthesis (glycolipid biosynthesis) in Paracoccus sphaerophysae.
